MapMan bin: Cell wall organisation > cutin and suberin > cuticular lipid formation > monoacylglyceryl ester monomer biosynthesis
Species: Davidia involucrata
Database: MapMan bin assignment (PLAZA 5.0)
Identifier: 21.9.1.5
Parent bin: Cell wall organisation > cutin and suberin > cuticular lipid formation
Child terms with annotated genes: Cell wall organisation > cutin and suberin > cuticular lipid formation > monoacylglyceryl ester monomer biosynthesis > cutin sn-glycerol-3-phosphate acyltransferase (3)

Cell wall organisation > cutin and suberin > cuticular lipid formation > monoacylglyceryl ester monomer biosynthesis > cutin sn-glycerol-3-phosphate acyltransferase (3):
Dinv14538 Dinv37067 Dinv37070
